Pentose and glucuronate interconversion in Tessaracoccus oleiagri

Class: Carbohydrate metabolism. Proteins placed by automatic annotation (unreviewed entries).

Member: glucuronate isomerase (EC 5.3.1.12). Genes: SAMN04488242_0823 (A0A1G9IAW1)
  D-glucuronate = D-fructuronate [RHEA:13049]
